# Mismatch repair - Pseudomonas benzenivorans
KEGG pathway pbez03430
Organism: Pseudomonas benzenivorans (Prokaryotes > Bacteria > other Gammaproteobacteria > Pseudomonas)
Genes are placed on KEGG's reference pathway by orthology. The organism may not use every step.
Only part of this genome's gene assignments is listed here.
Class: Genetic Information Processing > Replication and repair

Genes:
* sbcB (SBP02_04270): exodeoxyribonuclease I [K01141; EC 3.1.11.1]
* ligA (SBP02_09285): DNA ligase (NAD+) [K01972; EC 6.5.1.2]
* dnaE (SBP02_14815): DNA polymerase III subunit alpha [K02337; EC 2.7.7.7]
* dnaN (SBP02_20670): DNA polymerase III subunit beta [K02338; EC 2.7.7.7]
* holA (SBP02_17450): DNA polymerase III subunit delta [K02340; EC 2.7.7.7]
* SBP02_00090: 3'-5' exonuclease [K02342; EC 2.7.7.7]
* SBP02_03710: exonuclease domain-containing protein [K02342; EC 2.7.7.7]
* dnaX (SBP02_09415): DNA polymerase III subunit gamma/tau [K02343; EC 2.7.7.7]
* mutS (SBP02_14720): DNA mismatch repair protein MutS [K03555]
* mutL (SBP02_02595): DNA mismatch repair protein MutL [K03572]
* xseA (SBP02_15435): exodeoxyribonuclease VII large subunit [K03601; EC 3.1.11.6]
* uvrD (SBP02_00195): ATP-dependent DNA helicase UvrD/PcrA/SRS2 [K03657; EC 5.6.2.4]
* recJ (SBP02_15270): single-stranded-DNA-specific exonuclease [K07462; EC 3.1.-.-]
